MapMan bin: RNA biosynthesis > transcriptional regulation > C2C2 transcription factor superfamily > transcription factor (BBX-CO)
Species: Chenopodium quinoa
Database: MapMan bin assignment (MapMan store resource 546)
Identifier: 15.5.1.2
Parent bin: RNA biosynthesis > transcriptional regulation > C2C2 transcription factor superfamily

Genes assigned to this bin (18):
aur62020307-ra, aur62030486-ra, aur62037140-ra, aur62012114-ra, aur62025058-ra, aur62040721-ra, aur62009440-ra, aur62039984-ra, aur62008578-ra, aur62040293-ra, aur62002793-ra, aur62035217-ra, aur62002867-ra, aur62023118-ra, aur62035221-ra, aur62014102-ra, aur62034638-ra, aur62030805-ra
